Nucleotide excision repair - Shimwellia blattae
KEGG pathway ebt03420
Organism: Shimwellia blattae (Prokaryotes > Bacteria > Enterobacteria > Shimwellia)
Derived from the reference map by orthology, which does not show that the pathway is active here.
Class: Genetic Information Processing > Replication and repair

Genes
- mfd (EBL_c23870): transcription-repair coupling factor [K03723; EC 5.6.2.4]
- uvrA (EBL_c36550): excision nuclease subunit A [K03701]
- uvrB (EBL_c26160): UvrABC system protein B [K03702]
- uvrC (EBL_c15530): excinuclease ABC subunit C [K03703]
- uvrD (EBL_c37720): DNA helicase II [K03657; EC 5.6.2.4]
- polA (EBL_c39420): DNA polymerase I [K02335; EC 2.7.7.7]
- ligB (EBL_c39220): NAD(+)-dependent DNA ligase LigB [K01972; EC 6.5.1.2]
- ligA (EBL_c11050): DNA ligase [K01972; EC 6.5.1.2]
